Organism: Brevibacterium picturae. Proteins placed by automatic annotation (unreviewed entries).

Other members. Genes: SAMN04489751_2930 (A0A1H1V8P3)

Pathway: protein glycosylation (protein modification) in Brevibacterium picturae.
